A KEGG organism pathway
Organism: Candidatus Absconditicoccus praedator (Prokaryotes > Bacteria > Bacteria incertae sedis > Absconditicoccus)
Projected from a reference pathway through KEGG orthologs, so not all of it need apply to this organism.

Genes:
  HLG78_03615: undecaprenyl/decaprenyl-phosphate alpha-N-acetylglucosaminyl 1-phosphate transferase [K02851; EC 2.7.8.33, 2.7.8.35]

Name of this pathway: O-Antigen repeat unit biosynthesis - Candidatus Absconditicoccus praedator
KEGG pathway aprd00542
Class: Metabolism > Glycan biosynthesis and metabolism

O-antigen is a repetitive glycan polymer synthesized as the most variable part in the lipopolysaccharide (LPS) biosynthesis (map00541). Structural diversity of O-antigen repeat units results from genetic diversity as summarized here for completely sequenced Escherichia coli genomes, many of which are for pathogenic strains.
